KDO(2)-lipid A biosynthesis in Pararhizobium antarcticum

Class: Glycolipid biosynthesis. Proteins placed by automatic annotation (unreviewed entries).

Other members. Genes: AX760_21615 (A0A657LPM1), acpP (AX760_09550, A0A657LXP3)
